Pyridoxal phosphate biosynthesis in Pseudoalteromonas phenolica KCTC 12086

Genome GCF_001444405.1 (Gammaproteobacteria); 5 of 8 orthologous groups present.

- PdxB, 4-phosphoerythronate dehydrogenase (COG1052; EC 1.1.1.290): PP2015_RS09875 (WP_058031602.1, 326 aa), PP2015_RS12280 (WP_058030618.1, 315 aa)
- dxs, Deoxyxylulose-5-phosphate synthase (COG1154; EC 2.2.1.7): PP2015_RS13685 (WP_058030842.1, 619 aa)
- pdxA, 4-hydroxy-L-threonine phosphate dehydrogenase PdxA (COG1995; EC 1.1.1.262): PP2015_RS05040 (WP_058029235.1, 329 aa)
- pdxJ, Pyridoxine 5'-phosphate synthase PdxJ (COG0854; EC 2.6.99.2): PP2015_RS09885 (WP_058030108.1, 244 aa)
- pdxH, Pyridoxine/pyridoxamine 5'-phosphate oxidase (COG0259; EC 1.4.3.5): PP2015_RS12580 (WP_058030673.1, 213 aa), PP2015_RS18775 (WP_058032033.1, 192 aa)
Not found in this genome: pdxK (COG2240), SNZ1 (COG0214), SNZ2 (COG0311)
